A KEGG organism pathway
Organism: Streptomyces viridifaciens (Prokaryotes > Bacteria > Actinomycetota > Streptomyces)
The steps and any description are KEGG's general ones. This genome's genes are matched to them by orthology.

Reaction sequence 1:
Step 1: alpha-D-Glucose => alpha-D-Glucose 6-phosphate. ATP + alpha-D-Glucose <=> ADP + alpha-D-Glucose 6-phosphate (R01786, EC 2.7.1.2). Catalysed by glucokinase: CP971_03040, CP971_05785, CP971_14640, CP971_24460, CP971_29225. Alternatively: Polyphosphate + alpha-D-Glucose <=> Polyphosphate + alpha-D-Glucose 6-phosphate (R02189, EC 2.7.1.63). Catalysed by polyphosphate glucokinase: CP971_13025.
Step 2: alpha-D-Glucose 6-phosphate <=> D-Fructose 6-phosphate (R13199, EC 5.3.1.9). Catalysed by glucose-6-phosphate isomerase: CP971_21810.
Step 3: D-Fructose 6-phosphate => D-Fructose 1,6-bisphosphate. ATP + D-Fructose 6-phosphate <=> ADP + D-Fructose 1,6-bisphosphate (R00756, EC 2.7.1.11). Catalysed by 6-phosphofructokinase 2: CP971_32690; ATP-dependent phosphofructokinase / diphosphate-dependent phosphofructokinase: CP971_03710, CP971_11180.
Step 4: D-Fructose 1,6-bisphosphate <=> Glycerone phosphate + D-Glyceraldehyde 3-phosphate (R01068, EC 4.1.2.13). Catalysed by fructose-bisphosphate aldolase, class II: CP971_03030, CP971_16865.
Step 5: Glycerone phosphate <=> D-Glyceraldehyde 3-phosphate. D-Glyceraldehyde 3-phosphate <=> Glycerone phosphate (R01015, EC 5.3.1.1). Catalysed by triosephosphate isomerase (TIM): CP971_09445.
Step 6: D-Glyceraldehyde 3-phosphate <=> 3-Phospho-D-glyceroyl phosphate. D-Glyceraldehyde 3-phosphate + Orthophosphate + NAD+ <=> 3-Phospho-D-glyceroyl phosphate + NADH + H+ (R01061, EC 1.2.1.12). Catalysed by glyceraldehyde 3-phosphate dehydrogenase (phosphorylating): CP971_07360, gap (CP971_09455).
Step 7: 3-Phospho-D-glyceroyl phosphate <=> 3-Phospho-D-glycerate. ATP + 3-Phospho-D-glycerate <=> ADP + 3-Phospho-D-glyceroyl phosphate (R01512, EC 2.7.2.3). Catalysed by phosphoglycerate kinase: pgk (CP971_09450).
Step 8: 3-Phospho-D-glycerate <=> 2-Phospho-D-glycerate. 2-Phospho-D-glycerate <=> 3-Phospho-D-glycerate (R01518, EC 5.4.2.11). Catalysed by 2,3-bisphosphoglycerate-dependent phosphoglycerate mutase: CP971_18415; 2,3-bisphosphoglycerate-dependent phosphoglycerate mutase: CP971_33350.
Step 9: 2-Phospho-D-glycerate <=> Phosphoenolpyruvate. 2-Phospho-D-glycerate <=> Phosphoenolpyruvate + H2O (R00658, EC 4.2.1.11). Catalysed by enolase 1/2/3: CP971_13395.
Step 10: Phosphoenolpyruvate => Pyruvate. ATP + Pyruvate <=> ADP + Phosphoenolpyruvate (R00200, EC 2.7.1.40). Catalysed by pyruvate kinase: pyk (CP971_11710), pyk (CP971_25020).

Reaction sequence 2:
Step 1: Oxaloacetate => Phosphoenolpyruvate. GTP + Oxaloacetate <=> GDP + Phosphoenolpyruvate + CO2 (R00431, EC 4.1.1.32). Catalysed by phosphoenolpyruvate carboxykinase (GTP): CP971_13195. Alternatively: ITP + Oxaloacetate <=> IDP + Phosphoenolpyruvate + CO2 (R00726, EC 4.1.1.32). Catalysed by phosphoenolpyruvate carboxykinase (GTP): CP971_13195.
Step 2: Phosphoenolpyruvate <=> 2-Phospho-D-glycerate. Reaction R00658 (CP971_13395), as in step 9 of reaction sequence 1.
Step 3: 2-Phospho-D-glycerate <=> 3-Phospho-D-glycerate. Reaction R01518 (CP971_18415, CP971_33350), as in step 8 of reaction sequence 1.
Step 4: 3-Phospho-D-glycerate <=> 3-Phospho-D-glyceroyl phosphate. Reaction R01512 (pgk), as in step 7 of reaction sequence 1.
Step 5: 3-Phospho-D-glyceroyl phosphate <=> D-Glyceraldehyde 3-phosphate. Reaction R01061 (CP971_07360, gap), as in step 6 of reaction sequence 1.
Step 6: D-Glyceraldehyde 3-phosphate <=> Glycerone phosphate. Reaction R01015 (CP971_09445), as in step 5 of reaction sequence 1.
Step 7: Glycerone phosphate + D-Glyceraldehyde 3-phosphate <=> D-Fructose 1,6-bisphosphate. Reaction R01068 (CP971_03030, CP971_16865), as in step 4 of reaction sequence 1.
Step 8: D-Fructose 1,6-bisphosphate => D-Fructose 6-phosphate. D-Fructose 1,6-bisphosphate + H2O <=> D-Fructose 6-phosphate + Orthophosphate (R00762, EC 3.1.3.11). Catalysed by fructose-1,6-bisphosphatase II: glpX (CP971_13065).

Reaction sequence 3:
Step 1: Pyruvate + Thiamin diphosphate => 2-(alpha-Hydroxyethyl)thiamine diphosphate. Pyruvate + Thiamin diphosphate <=> 2-(alpha-Hydroxyethyl)thiamine diphosphate + CO2 (R00014, EC 1.2.4.1). Catalysed by pyruvate dehydrogenase E1 component: aceE (CP971_23295).
Step 2: 2-(alpha-Hydroxyethyl)thiamine diphosphate + Enzyme N6-(lipoyl)lysine <=> [Dihydrolipoyllysine-residue acetyltransferase] S-acetyldihydrolipoyllysine + Thiamin diphosphate (R03270, EC 1.2.4.1). Catalysed by pyruvate dehydrogenase E1 component: aceE.
Step 3: [Dihydrolipoyllysine-residue acetyltransferase] S-acetyldihydrolipoyllysine <=> Acetyl-CoA + Enzyme N6-(dihydrolipoyl)lysine. Acetyl-CoA + Enzyme N6-(dihydrolipoyl)lysine <=> CoA + [Dihydrolipoyllysine-residue acetyltransferase] S-acetyldihydrolipoyllysine (R02569, EC 2.3.1.12). Catalysed by pyruvate dehydrogenase E2 component (dihydrolipoyllysine-residue acetyltransferase): sucB (CP971_24215).
* Alternative to steps 1-3: Pyruvate => Acetyl-CoA. Pyruvate + CoA + NAD+ <=> Acetyl-CoA + CO2 + NADH + H+ (R00209, EC 1.2.1.104). Catalysed by pyruvate dehydrogenase E1 component: aceE; dihydrolipoyl dehydrogenase: lpdA (CP971_24220), lpdA (CP971_31625); pyruvate dehydrogenase E2 component (dihydrolipoyllysine-residue acetyltransferase): sucB. Alternatively: 2 Reduced ferredoxin + Acetyl-CoA + CO2 + 2 H+ <=> 2 Oxidized ferredoxin + Pyruvate + CoA (R01196, EC 1.2.7.11). Catalysed by 2-oxoglutarate/2-oxoacid ferredoxin oxidoreductase subunit alpha: CP971_13920; 2-oxoglutarate/2-oxoacid ferredoxin oxidoreductase subunit beta: CP971_13915.
Step 4: Enzyme N6-(dihydrolipoyl)lysine <=> Enzyme N6-(lipoyl)lysine. Enzyme N6-(dihydrolipoyl)lysine + NAD+ <=> Enzyme N6-(lipoyl)lysine + NADH + H+ (R07618, EC 1.8.1.4). Catalysed by dihydrolipoyl dehydrogenase: lpdA.

Further reactions:
* alpha-D-Glucose <=> beta-D-Glucose (R01602, EC 5.1.3.3). Catalysed by aldose 1-epimerase: CP971_04980.
* beta-D-Glucose => beta-D-Glucose 6-phosphate. ATP + beta-D-Glucose <=> ADP + beta-D-Glucose 6-phosphate (R01600, EC 2.7.1.2). Catalysed by glucokinase: CP971_03040, CP971_05785, CP971_14640, CP971_24460, CP971_29225.
* beta-D-Glucose => beta-D-Glucose 6-phosphate. Polyphosphate + beta-D-Glucose <=> Polyphosphate + beta-D-Glucose 6-phosphate (R02187, EC 2.7.1.63). Catalysed by polyphosphate glucokinase: CP971_13025.
* alpha-D-Glucose 6-phosphate <=> beta-D-Glucose 6-phosphate (R02739, EC 5.3.1.9). Catalysed by glucose-6-phosphate isomerase: CP971_21810.
* alpha-D-Glucose 6-phosphate <=> beta-D-Fructose 6-phosphate (R02740, EC 5.3.1.9). Catalysed by glucose-6-phosphate isomerase: CP971_21810.
* D-Fructose 6-phosphate <=> D-Fructose 1,6-bisphosphate. Diphosphate + D-Fructose 6-phosphate <=> Orthophosphate + D-Fructose 1,6-bisphosphate (R00764, EC 2.7.1.90). Catalysed by ATP-dependent phosphofructokinase / diphosphate-dependent phosphofructokinase: CP971_03710, CP971_11180.
* Pyruvate <=> Phosphoenolpyruvate. ATP + Pyruvate + Orthophosphate <=> AMP + Phosphoenolpyruvate + Diphosphate (R00206, EC 2.7.9.1). Catalysed by pyruvate, orthophosphate dikinase: CP971_23060.
* Acetate => Acetyl-CoA. ATP + Acetate + CoA <=> AMP + Diphosphate + Acetyl-CoA (R00235, EC 6.2.1.1). Catalysed by acetyl-CoA synthetase: acs (CP971_17875).
* Acetaldehyde <=> Acetate. Acetaldehyde + NAD+ + H2O <=> Acetate + NADH + H+ (R00710, EC 1.2.1.3). Catalysed by aldehyde dehydrogenase (NAD+): CP971_09990, CP971_20365, CP971_24980.
* Acetaldehyde <=> Acetate. Acetaldehyde + NADP+ + H2O <=> Acetate + NADPH + H+ (R00711, EC 1.2.1.-). Catalysed by aldehyde dehydrogenase: CP971_04995.
* Ethanol <=> Acetaldehyde. Ethanol + NADP+ <=> Acetaldehyde + NADPH + H+ (R00746, EC 1.1.1.2). Catalysed by alcohol dehydrogenase (NADP+): CP971_08175, CP971_30670.
* Ethanol <=> Acetaldehyde. Ethanol + NAD+ <=> Acetaldehyde + NADH + H+ (R00754, EC 1.1.1.1). Catalysed by S-(hydroxymethyl)glutathione dehydrogenase / alcohol dehydrogenase: CP971_23750; acetaldehyde dehydrogenase / alcohol dehydrogenase: CP971_01255.
* D-Glucose 1-phosphate <=> alpha-D-Glucose 6-phosphate (R00959, EC 5.4.2.2). Catalysed by phosphoglucomutase: CP971_00770.
* D-Glucose => alpha-D-Glucose 6-phosphate. Protein N(pi)-phospho-L-histidine + D-Glucose <=> Protein histidine + alpha-D-Glucose 6-phosphate (R02738, EC 2.7.1.199). Catalysed by sugar PTS system EIIA component: CP971_04475.
* Salicin => Salicin 6-phosphate. Protein N(pi)-phospho-L-histidine + Salicin <=> Protein histidine + Salicin 6-phosphate (R04394, EC 2.7.1.-). Catalysed by sugar PTS system EIIA component: CP971_04475.
* Salicin 6-phosphate => beta-D-Glucose 6-phosphate. Salicin 6-phosphate + H2O <=> Salicyl alcohol + beta-D-Glucose 6-phosphate (R05134, EC 3.2.1.86). Catalysed by 6-phospho-beta-glucosidase: CP971_09725.
* Arbutin => Arbutin 6-phosphate. Protein N(pi)-phospho-L-histidine + Arbutin <=> Protein histidine + Arbutin 6-phosphate (R05132, EC 2.7.1.-). Catalysed by sugar PTS system EIIA component: CP971_04475.
* Arbutin 6-phosphate => beta-D-Glucose 6-phosphate. Arbutin 6-phosphate + H2O <=> Hydroquinone + beta-D-Glucose 6-phosphate (R05133, EC 3.2.1.86). Catalysed by 6-phospho-beta-glucosidase: CP971_09725.

The pathway described above: Glycolysis / Gluconeogenesis - Streptomyces viridifaciens
KEGG pathway svr00010
Class: Metabolism > Carbohydrate metabolism

Modules complete in this genome:
* Glycolysis, core module involving three-carbon compounds (M00002)
* Gluconeogenesis, oxaloacetate => fructose-6P (M00003)
* Glycolysis (Embden-Meyerhof pathway), glucose => pyruvate (M00001)
* Pyruvate oxidation, pyruvate => acetyl-CoA (M00307)
